Carbohydrate metabolism > starch metabolism > biosynthesis > ISA1-ISA2 isoamylase-type starch debranching complex
Zea mays, MapMan bin assignment (PLAZA 5.0)

Identifier: 3.2.2.6
Parent bin: Carbohydrate metabolism > starch metabolism > biosynthesis
Child terms with annotated genes: Carbohydrate metabolism > starch metabolism > biosynthesis > ISA1-ISA2 isoamylase-type starch debranching complex > component ISA1 (1); Carbohydrate metabolism > starch metabolism > biosynthesis > ISA1-ISA2 isoamylase-type starch debranching complex > component ISA2 (1)

Carbohydrate metabolism > starch metabolism > biosynthesis > ISA1-ISA2 isoamylase-type starch debranching complex > component ISA1 (1):
- LOC542318 (sugary 1)

Carbohydrate metabolism > starch metabolism > biosynthesis > ISA1-ISA2 isoamylase-type starch debranching complex > component ISA2 (1):
LOC542679
